N(7)-methylguanine-tRNA biosynthesis in Neoundibacterium piscinae

Class: tRNA modification. Proteins placed by automatic annotation (unreviewed entries).

Member: tRNA (guanine(46)-N(7))-methyltransferase (EC 2.1.1.33). Genes: trmB (EJG51_007990, A0A6M4A8N5)
  guanosine(46) in tRNA + S-adenosyl-L-methionine = N(7)-methylguanosine(46) in tRNA + S-adenosyl-L-homocysteine [RHEA:42708]
